Threonine biosynthesis in Tropheryma whipplei Twist

Genome GCF_000007485.1 (Actinomycetota); 2 of 3 orthologous groups present.

- ThrB, Homoserine kinase (COG0083; EC 2.7.1.39): TWT_RS02515 (WP_230453615.1, 327 aa)
  L-homoserine + ATP = O-phospho-L-homoserine + ADP + H(+)
- ThrC, Threonine synthase (COG0498; EC 4.2.3.1): TWT_RS02520 (WP_011096282.1, 350 aa)
  O-phospho-L-homoserine + H2O = L-threonine + phosphate
Not found in this genome: SrkA (COG2334)
